Organism: Croceibacterium mercuriale. Proteins placed by automatic annotation (unreviewed entries).

Sub-pathway: L-leucine from 3-methyl-2-oxobutanoate
Step 1 of 4: 2-isopropylmalate synthase (EC 2.3.3.13). Genes: leuA (PK98_05055, A0A0B2C1R8)
  3-methyl-2-oxobutanoate + acetyl-CoA + H2O = (2S)-2-isopropylmalate + CoA + H(+) [RHEA:21524]
Step 2 of 4: 3-isopropylmalate dehydratase (EC 4.2.1.33). Genes: leuC (PK98_02510, A0A0B2BZV5), leuD (PK98_02500, A0A0B2C0P4)
  (2R,3S)-3-isopropylmalate = (2S)-2-isopropylmalate [RHEA:32287]
Step 3 of 4: 3-isopropylmalate dehydrogenase (EC 1.1.1.85). Genes: leuB (PK98_07985, A0A0B2C303)
  (2R,3S)-3-isopropylmalate + NAD(+) = 4-methyl-2-oxopentanoate + CO2 + NADH [RHEA:32271]
Step 4 of 4: branched-chain-amino-acid transaminase (EC 2.6.1.42). Genes: PK98_08025 (A0A0B2C307)
  L-leucine + 2-oxoglutarate = 4-methyl-2-oxopentanoate + L-glutamate [RHEA:18321]
  L-valine + 2-oxoglutarate = 3-methyl-2-oxobutanoate + L-glutamate [RHEA:24813]
  L-isoleucine + 2-oxoglutarate = (S)-3-methyl-2-oxopentanoate + L-glutamate [RHEA:24801]

Pathway: L-leucine biosynthesis (amino-acid biosynthesis) in Croceibacterium mercuriale.
